Organism: Sulfurisphaera tokodaii 7, genome GCF_000011205.1 (Crenarchaeota); 1 of 3 orthologous groups of one pathway present.

- LplA, Lipoate-protein ligase A (COG0095; EC 6.3.1.20): STK_RS06590 (WP_010979212.1, 240 aa), STK_RS10495 (WP_010979957.1, 344 aa), STK_RS10540 (WP_052846669.1, 364 aa)
  L-lysyl-[lipoyl-carrier protein] + (R)-lipoate + ATP = N(6)-[(R)-lipoyl]-L-lysyl-[lipoyl-carrier protein] + AMP + diphosphate + H(+)
Not found in this genome: LipA (COG0320), LipB (COG0321)

Pathway or system: Lipoate biosynthesis.
